Lipoprotein biosynthesis (N-acyl transfer) in Oceanidesulfovibrio indonesiensis

Class: Protein modification. Proteins placed by automatic annotation (unreviewed entries).

Member: apolipoprotein N-acyltransferase (EC 2.3.1.269). Genes: lnt (DPQ33_06060, A0A7M3MGZ1)
  N-terminal S-1,2-diacyl-sn-glyceryl-L-cysteinyl-[lipoprotein] + a glycerophospholipid = N-acyl-S-1,2-diacyl-sn-glyceryl-L-cysteinyl-[lipoprotein] + a 2-acyl-sn-glycero-3-phospholipid + H(+) [RHEA:48228]
